Carbohydrate-active enzymes of one genome, by CAZy family (locus or protein name [GenBank protein]).
Glycoside Hydrolases (GH) in 33 proteins; GlycosylTransferases (GT) in 59 proteins; Carbohydrate Esterases (CE) in 3 proteins; Carbohydrate-Binding Modules (CBM) in 9 proteins

GH1
  KW115_14755 [QXP83417.1]
GH3
  KW115_00275 (NagZ) [QXP84252.1]
GH5+CBM2+CBM2
  KW115_05790 [QXP85235.1]
GH13
  KW115_09400 [QXP85884.1]
  KW115_00955 [QXP84377.1]
GH23
  KW115_04660 [QXP85031.1]
  KW115_17775 [QXP86213.1]
  KW115_16230 [QXP83682.1]
  KW115_00390 [QXP84275.1]
  KW115_03170 [QXP84758.1]
GH23+CBM50
  KW115_00520 [QXP84299.1]
GH24
  KW115_06015 [QXP85280.1]
GH35
  KW115_00960 [QXP84378.1]
GH57
  KW115_13285 [QXP83155.1]
GH77
  KW115_15615 (MalQ) [QXP83572.1]
GH94
  KW115_16900 [QXP83796.1]
GH103
  KW115_05830 (MltB) [QXP85243.1]
  KW115_13305 (MltB) [QXP83158.1]
GH133
  KW115_10365 [QXP82642.1]
GH171
  KW115_07415 [QXP85530.1]
GH186
  KW115_16395 [QXP83714.1]
  KW115_18485 [QXP84077.1]
  KW115_06510 [QXP85371.1]
  KW115_05435 [QXP86037.1]
GHnc
  KW115_02925 [QXP84717.1]
  KW115_10360 [QXP82641.1]
  KW115_00335 (MltG) [QXP84264.1]
GT1
  KW115_06980 [QXP85449.1]
GT2
  KW115_02125 [QXP86001.1]
  KW115_11435 [QXP82824.1]
  KW115_05450 [QXP85175.1]
  KW115_06520 (MdoH) [QXP85373.1]
  KW115_02140 [QXP86002.1]
  KW115_15425 [QXP83538.1]
  KW115_18135 [QXP84013.1]
  KW115_17925 [QXP83974.1]
  KW115_15505 [QXP83552.1]
  KW115_08875 [QXP85794.1]
  KW115_17975 [QXP83982.1]
  KW115_16040 [QXP83649.1]
  KW115_02130 [QXP84579.1]
  KW115_17970 [QXP83981.1]
  KW115_18145 [QXP84015.1]
  KW115_05755 [QXP85228.1]
  KW115_02935 [QXP86012.1]
  KW115_02135 [QXP84580.1]
GT4
  KW115_05390 [QXP85166.1]
  KW115_13230 [QXP83145.1]
  KW115_13240 [QXP83147.1]
  KW115_11555 [QXP82845.1]
  KW115_03485 [QXP84814.1]
  KW115_11570 [QXP82848.1]
  KW115_05360 [QXP85160.1]
  KW115_17950 [QXP83979.1]
  KW115_17930 [QXP83975.1]
  KW115_09720 [QXP85936.1]
  KW115_18170 [QXP84019.1]
  KW115_01045 [QXP84389.1]
  KW115_02625 [QXP84670.1]
  KW115_02170 [QXP84585.1]
  KW115_05380 [QXP85164.1]
  KW115_03490 [QXP84815.1]
GT5
  KW115_15600 (GlgA) [QXP83569.1]
  KW115_09395 [QXP86084.1]
GT9
  KW115_08430 [QXP85712.1]
GT19
  KW115_09970 (LpxB) [QXP82576.1]
GT21
  KW115_10290 [QXP82629.1]
  KW115_08975 [QXP85811.1]
GT25
  KW115_17905 [QXP86216.1]
GT26
  KW115_17985 [QXP83984.1]
GT28
  KW115_03560 (MurG) [QXP84828.1]
GT30
  KW115_00545 (WaaA) [QXP84304.1]
GT35
  KW115_16930 [QXP83802.1]
  KW115_06065 [QXP85289.1]
  KW115_09755 [QXP85943.1]
GT39
  KW115_16045 [QXP83650.1]
GT41
  KW115_15420 [QXP83537.1]
  KW115_00725 [QXP84337.1]
GT51
  KW115_14950 (MrcB) [QXP83451.1]
  KW115_14765 (PbpC) [QXP83419.1]
  KW115_04390 [QXP84981.1]
GT84+GH189+GH94
  KW115_13810 [QXP83245.1]
GT119
  KW115_05835 (RodA) [QXP85244.1]
  KW115_03565 (FtsW) [QXP84829.1]
GTnc
  KW115_02145 [QXP84581.1]
CE4
  KW115_13955 [QXP83271.1]
CE11
  KW115_03525 (LpxC) [QXP84822.1]
CEnc+GT2
  KW115_09680 [QXP85930.1]
CBM2
  KW115_06150 [QXP85305.1]
CBM2+GH18
  KW115_08240 [QXP85679.1]
CBM32
  KW115_02535 [QXP84655.1]
CBM48+GH13
  KW115_04595 (GlgX) [QXP86028.1]
  KW115_16925 (GlgX) [QXP83801.1]
CBM50
  KW115_07580 [QXP85559.1]
CBMnc+GH13
  KW115_15605 (GlgB) [QXP83570.1]

This is Methylococcus sp. Mc7.